Organism: Otolemur garnettii. Proteins placed by automatic annotation (unreviewed entries).

Member: phosphatidylinositol-4,5-bisphosphate 3-kinase (EC 2.7.1.153); non-specific serine/threonine protein kinase (EC 2.7.11.1); phosphatidylinositol 3-kinase (EC 2.7.1.137); phosphatidylinositol-4-phosphate 3-kinase (EC 2.7.1.154). Genes: PIK3CG (H0X8C9)
  a 1,2-diacyl-sn-glycero-3-phospho-(1D-myo-inositol-4,5-bisphosphate) + ATP = a 1,2-diacyl-sn-glycero-3-phospho-(1D-myo-inositol-3,4,5-trisphosphate) + ADP + H(+) [RHEA:21292]
  L-seryl-[protein] + ATP = O-phospho-L-seryl-[protein] + ADP + H(+) [RHEA:17989]
  a 1,2-diacyl-sn-glycero-3-phospho-(1D-myo-inositol) + ATP = a 1,2-diacyl-sn-glycero-3-phospho-(1D-myo-inositol-3-phosphate) + ADP + H(+) [RHEA:12709]
  a 1,2-diacyl-sn-glycero-3-phospho-(1D-myo-inositol 4-phosphate) + ATP = a 1,2-diacyl-sn-glycero-3-phospho-(1D-myo-inositol-3,4-bisphosphate) + ADP + H(+) [RHEA:18373]
Member: phosphatidylinositol-4,5-bisphosphate 3-kinase (EC 2.7.1.153); non-specific serine/threonine protein kinase (EC 2.7.11.1); phosphatidylinositol 3-kinase (EC 2.7.1.137). Genes: PIK3CA (H0WUI6)
  a 1,2-diacyl-sn-glycero-3-phospho-(1D-myo-inositol-4,5-bisphosphate) + ATP = a 1,2-diacyl-sn-glycero-3-phospho-(1D-myo-inositol-3,4,5-trisphosphate) + ADP + H(+) [RHEA:21292]
  L-seryl-[protein] + ATP = O-phospho-L-seryl-[protein] + ADP + H(+) [RHEA:17989]
  a 1,2-diacyl-sn-glycero-3-phospho-(1D-myo-inositol) + ATP = a 1,2-diacyl-sn-glycero-3-phospho-(1D-myo-inositol-3-phosphate) + ADP + H(+) [RHEA:12709]
  1-octadecanoyl-2-(5Z,8Z,11Z,14Z)-eicosatetraenoyl-sn-glycero-3-phospho-1D-myo-inositol 4,5-bisphosphate + ATP = 1-octadecanoyl-2-(5Z,8Z,11Z,14Z-eicosatetraenoyl)-sn-glycero-3-phospho-(1D-myo-inositol 3,4,5-triphosphate) + ADP + H(+) [RHEA:43396]
  1,2-dioctanoyl-sn-glycero-3-phospho-(1D-myo-inositol-4,5-bisphosphate) + ATP = 1,2-dioctanoyl-sn-glycero-3-phospho-(1D-myo-inositol-3,4,5-trisphosphate) + ADP + H(+) [RHEA:55632]
Member: phosphatidylinositol-4,5-bisphosphate 3-kinase (EC 2.7.1.153); phosphatidylinositol 3-kinase (EC 2.7.1.137). Genes: PIK3CD (H0XCZ2)
  a 1,2-diacyl-sn-glycero-3-phospho-(1D-myo-inositol-4,5-bisphosphate) + ATP = a 1,2-diacyl-sn-glycero-3-phospho-(1D-myo-inositol-3,4,5-trisphosphate) + ADP + H(+) [RHEA:21292]
  1-octadecanoyl-2-(5Z,8Z,11Z,14Z)-eicosatetraenoyl-sn-glycero-3-phospho-1D-myo-inositol 4,5-bisphosphate + ATP = 1-octadecanoyl-2-(5Z,8Z,11Z,14Z-eicosatetraenoyl)-sn-glycero-3-phospho-(1D-myo-inositol 3,4,5-triphosphate) + ADP + H(+) [RHEA:43396]
  a 1,2-diacyl-sn-glycero-3-phospho-(1D-myo-inositol) + ATP = a 1,2-diacyl-sn-glycero-3-phospho-(1D-myo-inositol-3-phosphate) + ADP + H(+) [RHEA:12709]

Pathway: phosphatidylinositol phosphate biosynthesis (phospholipid metabolism) in Otolemur garnettii.
